Organism: Mus musculus (translated from human by orthology)
Evidence: text mining, prediction, high-throughput screens or automatic expansion of pathway diagrams; not curated as such by hand

Text-mined or predicted regulation:
Transcription factors without a cited paper, each regulates transcription of [this gene product]: Cebpa, Ctcf, Egr1, Ets1, Fos, Foxa1, Foxp1, Gata2, Gata3, Hnf4a, Prdm14, Runx1, Sox2, Spi1, Stat1, Tal1 [PAZAR, DoRothEA confidence D]; Foxm1, Tead2 [ReMap, DoRothEA confidence D]

Target: Tbc1d19
Identifier: A0A0J9YU35